Protein biosynthesis > ribosome biogenesis > small ribosomal subunit (SSU) > SSU processome > pre-40S ribosomal subunit nuclear assembly > UtpC module > assembly factor (RRP7)
Schrenkiella parvula, MapMan bin assignment (PLAZA 5.0)

Identifier: 17.1.3.2.1.4.2
Parent bin: Protein biosynthesis > ribosome biogenesis > small ribosomal subunit (SSU) > SSU processome > pre-40S ribosomal subunit nuclear assembly > UtpC module

Genes assigned to this bin (1):
- Sp7g03200
